Cholesterol biosynthesis in Athene cunicularia

Class: Steroid biosynthesis. Proteins placed by automatic annotation (unreviewed entries).

Member: Delta(14)-sterol reductase (EC 1.3.1.70). Genes: LBR (A0A663M2M7)
  4,4-dimethyl-5alpha-cholesta-8,24-dien-3beta-ol + NADP(+) = 4,4-dimethyl-5alpha-cholesta-8,14,24-trien-3beta-ol + NADPH + H(+) [RHEA:18561]
  5alpha-cholest-8,14-dien-3beta-ol + NADPH + H(+) = 5alpha-cholest-8-en-3beta-ol + NADP(+) [RHEA:46456]
  4,4-dimethyl-8,14-cholestadien-3beta-ol + NADPH + H(+) = 4,4-dimethyl-5alpha-cholest-8-en-3beta-ol + NADP(+) [RHEA:46812]
Member: 7-dehydrocholesterol reductase (EC 1.3.1.21). Genes: DHCR7 (A0A663MEL2)
  cholesterol + NADP(+) = 7-dehydrocholesterol + NADPH + H(+) [RHEA:23984]
  7-dehydrodesmosterol + NADPH + H(+) = desmosterol + NADP(+) [RHEA:46740]
